Nitrogen metabolism - Caenibius sp. WL
KEGG pathway caen00910
Organism: Caenibius sp. WL (Prokaryotes > Bacteria > Alphaproteobacteria > Caenibius)
Projected from a reference pathway through KEGG orthologs, so not all of it need apply to this organism.
Only part of this genome's gene assignments is listed here.
Class: Metabolism > Energy metabolism

[Reactions]
  Ammonia => L-Glutamine. ATP + L-Glutamate + Ammonia <=> ADP + Orthophosphate + L-Glutamine (R00253, EC 6.3.1.2). Catalysed by glutamine synthetase: glnA (K5X80_15255).
  L-Glutamate <=> Ammonia. L-Glutamate + NADP+ + H2O <=> 2-Oxoglutarate + Ammonia + NADPH + H+ (R00248, EC 1.4.1.13, 1.4.1.4). Catalysed by glutamate dehydrogenase (NADP+): K5X80_00785; glutamate synthase (NADPH) large chain: gltB (K5X80_03095); glutamate synthase (NADPH) small chain: K5X80_03090.
  L-Glutamine => L-Glutamate. 2 L-Glutamate + NADP+ <=> L-Glutamine + 2-Oxoglutarate + NADPH + H+ (R00114, EC 1.4.1.13). Catalysed by glutamate synthase (NADPH) large chain: gltB; glutamate synthase (NADPH) small chain: K5X80_03090.
  CO2 => HCO3-. HCO3- + H+ <=> CO2 + H2O (R10092, EC 4.2.1.1). Catalysed by carbonic anhydrase: K5X80_10095.
